EMBL GEMs Azohydromonas australica DSM 1124: Fatty Acid Degradation
Organism: Azohydromonas australica DSM 1124
3 reactions and 7 genes.
The model file names no subsystems; reactions are grouped by the subsystem or pathway that their identifiers have in BiGG, VMH, KEGG or MetaCyc, so a group may be only a fragment of its pathway.

1. Acyl-CoA dehydrogenase (butanoyl-CoA) (ACOAD1), EC 1.3.99.2
   Crotonoyl-CoA + H+ + NADH -> Butanoyl-CoA + NAD+  (cytosol)
   Genes: WP_028997966.1 or WP_028998839.1 or WP_029001151.1 or WP_084151164.1

2. Acyl-CoA dehydrogenase (hexanoyl-CoA) (ACOAD2), EC 1.3.1.44
   H+ + Trans-Hex-2-enoyl-CoA + NADH -> Hexanoyl-CoA (n-C6:0CoA) + NAD+  (cytosol)
   Genes: WP_028997966.1 or WP_028998839.1 or WP_084151164.1

3. Fatty acid  CoA ligase  tetradecanoate (FACOAL140)
   ATP + CoA + Tetradecanoate (n-C14:0) -> AMP + Diphosphate + Tetradecanoyl-CoA (n-C14:0CoA)  (cytosol)
   Genes: WP_028998559.1 or WP_029002270.1 or WP_084150534.1

Genes: WP_028997966.1, WP_028998839.1, WP_029001151.1, WP_084151164.1, WP_028998559.1, WP_029002270.1, WP_084150534.1